External stimuli response > virus > tobamovirus multiplication
Salvia bowleyana, MapMan bin assignment (PLAZA 5.0)

Identifier: 26.11.2
Parent bin: External stimuli response > virus
Child terms with annotated genes: External stimuli response > virus > tobamovirus multiplication > replication host factor (TOM1) (4); External stimuli response > virus > tobamovirus multiplication > replication host factor (TOM2B) (1); External stimuli response > virus > tobamovirus multiplication > small GTPase (ARL8) (1)

External stimuli response > virus > tobamovirus multiplication > replication host factor (TOM1) (4):
- SalBow1G7691
- SalBow2G1881
- SalBow8G4247
- SalBow2G0452

External stimuli response > virus > tobamovirus multiplication > replication host factor (TOM2B) (1):
- SalBow6G5905

External stimuli response > virus > tobamovirus multiplication > small GTPase (ARL8) (1):
- SalBow3G2437
